EMBL GEMs Aquimarina latercula DSM 2041: Lipopolysaccharide Biosynthesis / Recycling
Organism: Aquimarina latercula DSM 2041
43 reactions and 22 genes.
The model file names no subsystems; reactions are grouped by the subsystem or pathway that their identifiers have in BiGG, VMH, KEGG or MetaCyc, so a group may be only a fragment of its pathway.

1. 3-deoxy -D-manno-octulosonic -acid 8-phosphate synthase (KDOPS), EC 2.5.1.55
   D-Arabinose 5-phosphate + H2O + Phosphoenolpyruvate -> 3-Deoxy-D-manno-octulosonate 8-phosphate + Phosphate  (cytosol)
   Genes: WP_027393742.1

2. 3-deoxy-manno-octulosonate-8-phosphatase (KDOPP), EC 3.1.3.45
   H2O + 3-Deoxy-D-manno-octulosonate 8-phosphate -> 3-Deoxy-D-manno-2-octulosonate + Phosphate  (cytosol)
   Genes: WP_027392848.1 or WP_027394453.1

3. 3-deoxy-manno-octulosonate cytidylyltransferase (KDOCT2), EC 2.7.7.38
   CTP + 3-Deoxy-D-manno-2-octulosonate -> CMP-3-deoxy-D-manno-octulosonate + Diphosphate  (cytosol)
   Genes: WP_081415520.1

4. 3-deoxy-D-manno-octulosonic acid transferase (MOAT), EC 2.4.99.12
   CMP-3-deoxy-D-manno-octulosonate + 2,3,2'3'-Tetrakis(beta-hydroxymyristoyl)-D-glucosaminyl-1,6-beta-D-glucosamine 1,4'-bisphosphate -> CMP + H+ + KDO-lipid IV(A)  (cytosol)
   Genes: WP_027393040.1

5. 3-deoxy-D-manno-octulosonic acid transferase (MOAT2), EC 2.4.99.13
   CMP-3-deoxy-D-manno-octulosonate + KDO-lipid IV(A) -> CMP + H+ + KDO(2)-lipid IV(A)  (cytosol)
   Genes: WP_027393040.1

6. Endotoxin Synthesis (palmitoleoyl ACP) (EDTXS3)
   Cis-hexadec-9-enoyl-[acyl-carrier protein] (n-C16:1) + KDO(2)-lipid IV(A) -> Acyl carrier protein + KDO(2)-lipid IV(A) with palmitoleoyl  (cytosol)
   Genes: WP_027393985.1 or WP_027393986.1

7. UDP-N-acetylglucosamine acyltransferase (UAGAAT), EC 2.3.1.129
   (R)-3-Hydroxytetradecanoyl-[acyl-carrier protein] + UDP-N-acetyl-D-glucosamine <-> Acyl carrier protein + UDP-3-O-(3-hydroxytetradecanoyl)-N-acetylglucosamine  (cytosol)
   Genes: WP_027391654.1 or (WP_027391654.1 and WP_027394586.1)

8. UDP-2-N-acetylglucose-2,3-diamine acyltransferase (UAGAATN)
   (R)-3-Hydroxytetradecanoyl-[acyl-carrier protein] + UDP-2-N-acetylglucose-2,3-diamine <-> Acyl carrier protein + H+ + UDP-3-N-(3-hydroxytetradecanoyl)-2-N-acetylglucosediamine  (cytosol)
   Genes: WP_027391654.1

9. UDP-3-N-2-N-acetylglucosediamine deacetylase (UHGADAN)
   H2O + UDP-3-N-(3-hydroxytetradecanoyl)-2-N-acetylglucosediamine -> Acetate + UDP-3-N-(3-hydroxytetradecanoyl)-glucose-2,3-diamine  (cytosol)

10. UDP-3-N-(3-hydroxymyristoyl)glucosediamine 2-N-acyltransferase (U23GAATN)
   (R)-3-Hydroxytetradecanoyl-[acyl-carrier protein] + UDP-3-N-(3-hydroxytetradecanoyl)-glucose-2,3-diamine -> Acyl carrier protein + H+ + UDP-2,3-bis(3-hydroxytetradecanoyl)glucosediamine  (cytosol)
   Genes: WP_027391656.1

11. Lipid A disaccaride synthase (glucosediaminyl) (LPADSSN)
   2,3-Bis(3-hydroxytetradecanoyl)-beta-D-glucosediamine 1-phosphate + UDP-2,3-bis(3-hydroxytetradecanoyl)glucosediamine -> H+ + UDP + Lipid A Disaccharide (glucosediaminyl)  (cytosol)
   Genes: WP_027393907.1

12. Tetraacyldisaccharide 4'kinase (glucosediaminyl) (TDSKN)
   ATP + Lipid A Disaccharide (glucosediaminyl) -> ADP + H+ + 2,3,2'3'-Tetrakis(beta-hydroxymyristoyl)-D-glucosaminyl-1,6-beta-D-glucosediaminyl 1,4'-bisphosphate  (cytosol)
   Genes: WP_027392404.1

13. 3-deoxy-D-manno-octulosonic acid transferase (glucosediaminyl) (MOATN)
   CMP-3-deoxy-D-manno-octulosonate + 2,3,2'3'-Tetrakis(beta-hydroxymyristoyl)-D-glucosaminyl-1,6-beta-D-glucosediaminyl 1,4'-bisphosphate -> CMP + H+ + KDO-lipid IV(A) (glucosediaminyl)  (cytosol)
   Genes: WP_027393040.1

14. 3-deoxy-D-manno-octulosonic acid transferase (glucosediaminyl) (MOAT2N)
   CMP-3-deoxy-D-manno-octulosonate + KDO-lipid IV(A) (glucosediaminyl) -> CMP + H+ + KDO(2)-lipid IV(A) (glucosediaminyl)  (cytosol)
   Genes: WP_027393040.1

15. Endotoxin Synthesis (lauroyl transferase) (glucosediaminyl) (EDTXS1N)
   Dodecanoyl-ACP (n-C12:0ACP) + KDO(2)-lipid IV(A) (glucosediaminyl) -> Acyl carrier protein + KDO(2)-lipid IV(A) with laurate (glucosediaminyl)  (cytosol)

16. Endotoxin Synthesis (myristoyl transferase) (glucosediaminyl) (EDTXS2N)
   Myristoyl-ACP (n-C14:0ACP) + KDO(2)-lipid IV(A) with laurate (glucosediaminyl) -> Acyl carrier protein + KDO(2)-lipid (A) (glucosediaminyl)  (cytosol)

17. Heptosyltransferase I (LPS core synthesis) (glucosediaminyl) (HEPT1N)
   ADP-L-glycero-D-manno-heptose + KDO(2)-lipid (A) (glucosediaminyl) -> ADP + H+ + Heptosyl-kdo2-lipidA (glucosediaminyl)  (cytosol)

18. Heptosyltransferase II (LPS core synthesis) (glucosediaminyl) (HEPT2N)
   ADP-L-glycero-D-manno-heptose + Heptosyl-kdo2-lipidA (glucosediaminyl) -> ADP + H+ + Heptosyl-heptosyl-kdo2-lipidA (glucosediaminyl)  (cytosol)
   Genes: WP_051336329.1

19. Glucosyltransferase (LPS core synthesis) (glucosediamine) (glucosyl-(1->4Hep1)-heptosyl-(1->3)-heptosyl-(1->5)-kdo2-lipidA) (GLCTR4N)
   UDPglucose + Heptosyl-heptosyl-kdo2-lipidA (glucosediaminyl) -> H+ + UDP + Glucosyl-heptosyl-heptosyl-kdo2-lipidA (glucosediamine)  (cytosol)
   Genes: WP_027392232.1

20. Heptosyltransferase (LPS core synthesis) (glucosediamine) (heptosyl-(1->3Hep2)-glucosyl-(1->4Hep1)-heptosyl-(1->3)-heptosyl-(1->5)-kdo2-lipidA) (HEPT5N)
   ADP-L-glycero-D-manno-heptose + Glucosyl-heptosyl-heptosyl-kdo2-lipidA (glucosediamine) -> ADP + H+ + Heptosyl-glucosyl-heptosyl-heptosyl-kdo2-lipidA (glucosediamine)  (cytosol)

21. Geobacter metallireucens modelified lipid A transport via ABC system (periplasm) (GM2LIPAabcpp)
   ATP [cytosol] + H2O [cytosol] + Heptosyl-glucosyl-heptosyl-heptosyl-kdo2-lipidA (glucosediamine) [cytosol] -> ADP [cytosol] + H+ [cytosol] + Phosphate [cytosol] + Heptosyl-glucosyl-heptosyl-heptosyl-kdo2-lipidA (glucosediamine) [periplasm]
   Genes: WP_027393255.1

22. 4-amino-4-deoxy-L-arabinotransferase (LPS lipid A modification, periplasmic face of membrane)) (LA4NTGM2pp)
   Undecaprenyl phosphate-4-amino-4-deoxy-L-arabinose + Heptosyl-glucosyl-heptosyl-heptosyl-kdo2-lipidA (glucosediamine) -> Undecaprenyl phosphate + 4-Amino-4-deoxy-L-arabinose modified core oligosaccharide lipid A (G. metallireducens, variant 2)  (periplasm)

23. G. metallireducens core lipid A transport via ABC system (periplasm to extracellular) (GM2LIPAabctex)
   ATP [cytosol] + H2O [cytosol] + 4-Amino-4-deoxy-L-arabinose modified core oligosaccharide lipid A (G. metallireducens, variant 2) [periplasm] -> ADP [cytosol] + H+ [cytosol] + Phosphate [cytosol] + 4-Amino-4-deoxy-L-arabinose modified core oligosaccharide lipid A (G. metallireducens, variant 2) [extracellular space]

24. Undecaprenyl phosphate transport (cytoplasm to periplasm) (UDCPPtppi)
   Undecaprenyl phosphate [periplasm] -> Undecaprenyl phosphate [cytosol]

25. UDP-N-2,N-3-di-(3-hydroxyacyl)glucosediamine pyrophosphatase (USHDN)
   H2O + UDP-2,3-bis(3-hydroxytetradecanoyl)glucosediamine -> 2 H+ + UMP + 2,3-Bis(3-hydroxytetradecanoyl)-beta-D-glucosediamine 1-phosphate  (cytosol)
   Genes: WP_027394660.1

26. UDP-3-O-acetylglucosamine deacetylase (UHGADA), EC 3.5.1.108
   H2O + UDP-3-O-(3-hydroxytetradecanoyl)-N-acetylglucosamine -> Acetate + UDP-3-O-(3-hydroxytetradecanoyl)-D-glucosamine  (cytosol)
   Genes: WP_035084204.1

27. UDP-3-O-(3-hydroxymyristoyl)glucosamine acyltransferase (U23GAAT), EC 2.3.1.191
   (R)-3-Hydroxytetradecanoyl-[acyl-carrier protein] + UDP-3-O-(3-hydroxytetradecanoyl)-D-glucosamine -> Acyl carrier protein + H+ + UDP-2,3-bis(3-hydroxytetradecanoyl)glucosamine  (cytosol)
   Genes: WP_027391656.1

28. Lipid A disaccaride synthase (LPADSS), EC 2.4.1.182
   2,3-Bis(3-hydroxytetradecanoyl)-beta-D-glucosaminyl 1-phosphate + UDP-2,3-bis(3-hydroxytetradecanoyl)glucosamine -> H+ + Lipid A Disaccharide + UDP  (cytosol)
   Genes: WP_027393907.1

29. Tetraacyldisaccharide 4'kinase (TDSK), EC 2.7.1.130
   ATP + Lipid A Disaccharide -> ADP + H+ + 2,3,2'3'-Tetrakis(beta-hydroxymyristoyl)-D-glucosaminyl-1,6-beta-D-glucosamine 1,4'-bisphosphate  (cytosol)
   Genes: WP_027392404.1

30. UDP-sugar hydrolase (USHD), EC 3.6.1.54
   H2O + UDP-2,3-bis(3-hydroxytetradecanoyl)glucosamine -> 2 H+ + 2,3-Bis(3-hydroxytetradecanoyl)-beta-D-glucosaminyl 1-phosphate + UMP  (cytosol)
   Genes: WP_027394660.1

31. Endotoxin Synthesis (myristoyl transferase) (EDTXS4)
   KDO(2)-lipid IV(A) with palmitoleoyl + Myristoyl-ACP (n-C14:0ACP) -> Acyl carrier protein + Cold adapted KDO(2)-lipid (A)  (cytosol)

32. Lipid (cold) A transport via ABC system (periplasm) (LIPACabcpp)
   ATP [cytosol] + H2O [cytosol] + Cold adapted KDO(2)-lipid (A) [cytosol] -> ADP [cytosol] + H+ [cytosol] + Phosphate [cytosol] + Cold adapted KDO(2)-lipid (A) [periplasm]
   Genes: WP_027392505.1

33. Cold lipid A transport via vector (periplasm to extracellular) (CLIPAtex)
   Cold adapted KDO(2)-lipid (A) [periplasm] -> Cold adapted KDO(2)-lipid (A) [extracellular space]

34. Sedoheptulose 7-phosphate isomerase (S7PI), EC 5.3.1.28
   Sedoheptulose 7-phosphate -> D-Glycero-D-manno-heptose 7-phosphate  (cytosol)

35. D-glycero-D-manno-heptose 7-phosphate kinase (GMHEPK)
   ATP + D-Glycero-D-manno-heptose 7-phosphate -> ADP + D-Glycero-D-manno-heptose 1,7-bisphosphate + H+  (cytosol)

36. D-glycero-D-manno-heptose 1,7-bisphosphate phosphatase (GMHEPPA)
   D-Glycero-D-manno-heptose 1,7-bisphosphate + H2O -> D-Glycero-D-manno-heptose 1-phosphate + Phosphate  (cytosol)

37. D-glycero-D-manno-hepose 1-phosphate adenyltransferase (GMHEPAT), EC 2.7.7.70
   ATP + D-Glycero-D-manno-heptose 1-phosphate + H+ -> ADP-D-glycero-D-manno-heptose + Diphosphate  (cytosol)

38. ADP-D-glycero-D-manno-heptose epimerase (AGMHE), EC 5.1.3.20
   ADP-D-glycero-D-manno-heptose -> ADP-L-glycero-D-manno-heptose  (cytosol)
   Genes: WP_027394443.1

39. UDP-N-acetylglucosamine 3-dehydrogenase, NAD-dependent (UACGAMDH)
   Nicotinamide adenine dinucleotide + UDP-N-acetyl-D-glucosamine <-> H+ + Nicotinamide adenine dinucleotide - reduced + UDP-2-acetamido-2-deoxy-alpha-D-ribo-hexopyranos-3-ulose  (cytosol)
   Genes: WP_027393608.1

40. UDP-2-acetamido-2-deoxy-alpha-D-ribo-hexopyranos-3-ulose 3-aminotransferase (UACGAMOAT)
   L-Glutamate + UDP-2-acetamido-2-deoxy-alpha-D-ribo-hexopyranos-3-ulose <-> 2-Oxoglutarate + UDP-2-N-acetylglucose-2,3-diamine  (cytosol)
   Genes: WP_027393038.1

41. UDP-4''-ketopentose:UDP-4-amino-4-deoxy-L-arabinose aminotransferase (UDPKAAT), EC 2.6.1.87
   L-Glutamate + UDP-4-keto-pyranose <-> 2-Oxoglutarate + Uridine 5''-diphospho-{beta}-4-deoxy-4-amino-L-arabinose  (cytosol)
   Genes: WP_027392855.1

42. UDP-glucuronate C-4'' decarboxylase (UDPGDC), EC 1.1.1.305
   Nicotinamide adenine dinucleotide + UDP-D-glucuronate -> CO2 + Nicotinamide adenine dinucleotide - reduced + UDP-4-keto-pyranose  (cytosol)

43. Transport (cytoplasm to periplasm) (ULA4Ntppi)
   Undecaprenyl phosphate-4-amino-4-deoxy-L-arabinose [cytosol] -> Undecaprenyl phosphate-4-amino-4-deoxy-L-arabinose [periplasm]

Genes: WP_027394443.1, WP_027393985.1, WP_027393986.1, WP_027392232.1, WP_027393255.1, WP_051336329.1, WP_081415520.1, WP_027392848.1, WP_027394453.1, WP_027393742.1, WP_027392505.1, WP_027393907.1, WP_027393040.1, WP_027392404.1, WP_027391656.1, WP_027393608.1, WP_027393038.1, WP_027391654.1, WP_027394586.1, WP_027392855.1, WP_035084204.1, WP_027394660.1